N-acetylmuramate degradation in Cohnella pontilimi

Class: Amino-sugar metabolism. Proteins placed by automatic annotation (unreviewed entries).

Member: N-acetylmuramic acid 6-phosphate etherase (EC 4.2.1.126). Genes: murQ (E5161_09905, A0A4U0FDH0)
  N-acetyl-D-muramate 6-phosphate + H2O = N-acetyl-D-glucosamine 6-phosphate + (R)-lactate [RHEA:26410]
